Pentose phosphate pathway in Mannheimia pernigra

Class: Carbohydrate degradation. Proteins placed by automatic annotation (unreviewed entries).

Sub-pathway: D-ribose 5-phosphate from D-ribulose 5-phosphate (non-oxidative stage)
Step 1 of 1: ribose-5-phosphate isomerase (EC 5.3.1.6). Genes: rpiA (HV559_00450, A0A7H8URQ7)
  aldehydo-D-ribose 5-phosphate = D-ribulose 5-phosphate [RHEA:14657]

Sub-pathway: D-glyceraldehyde 3-phosphate and beta-D-fructose 6-phosphate from D-ribose 5-phosphate and D-xylulose 5-phosphate (non-oxidative stage)
Step 2 of 3: transaldolase (EC 2.2.1.2). Genes: tal (HV559_04280, A0A7D5HSN7)
  D-sedoheptulose 7-phosphate + D-glyceraldehyde 3-phosphate = D-erythrose 4-phosphate + beta-D-fructose 6-phosphate [RHEA:17053]

Sub-pathway: D-ribulose 5-phosphate from D-glucose 6-phosphate (oxidative stage)
Step 1 of 3: glucose-6-phosphate dehydrogenase (NADP(+)) (EC 1.1.1.49); glucose-6-phosphate dehydrogenase [NAD(P)(+)] (EC 1.1.1.363). Genes: zwf (HV559_03955, A0A7D5I9P2)
  D-glucose 6-phosphate + NADP(+) = 6-phospho-D-glucono-1,5-lactone + NADPH + H(+) [RHEA:15841]
Step 2 of 3: 6-phosphogluconolactonase (EC 3.1.1.31). Genes: pgl (HV559_03960, A0A7D5HQ58)
  6-phospho-D-glucono-1,5-lactone + H2O = 6-phospho-D-gluconate + H(+) [RHEA:12556]
Step 3 of 3: phosphogluconate dehydrogenase (NADP(+)-dependent, decarboxylating) (EC 1.1.1.44). Genes: gnd (HV559_03975, A0A7H8UW52)
  6-phospho-D-gluconate + NADP(+) = D-ribulose 5-phosphate + CO2 + NADPH [RHEA:10116]
